4 hydroxyphenylacetate catabolism in Plesiocystis pacifica SIR 1
Subsystem of EMBL GEMs Plesiocystis pacifica SIR 1, a genome-scale metabolic model of Plesiocystis pacifica SIR 1. It holds 3 reactions and 1 gene.
The model file names no subsystems; reactions are grouped by the subsystem or pathway that their identifiers have in BiGG, VMH, KEGG or MetaCyc, so a group may be only a fragment of its pathway.

- H+ + NADH + O2 + 4-Hydroxyphenylacetate => H2O + NAD+ + 3-4-Dihydroxyphenylacetate in the cytosol. 4 hydroxyphenylacetate 3 monooxygenase nadh (EC 1.14.14.9), no gene assigned.
- O2 + 3-4-Dihydroxyphenylacetate => H+ + 2-Hydroxy-5-carboxymethylmuconate-Semialdehyde in the cytosol. 3 4 dihydroxyphenylacetate 2 3 dioxygenase (EC 1.13.11.15), no gene assigned.
- H+ + 5-Carboxy-2-oxohept-3-enedioate => CO2 + 2-Hydroxyhepta-2-4-dienedioate in the cytosol. 5 carboxy 2 oxohept 3 enedioate decarboxylation, encoded by WP_086001070.1.